Biosynthesis of secondary metabolites in Kluyveromyces lactis (part 1 of 6)
Subsystem of ecModel_batch_curated (Yeast-Species-GEMs, ec_Kluyveromyces_lactis_GEM), a genome-scale metabolic model of Kluyveromyces lactis. It holds 891 reactions and 261 genes.

1. 2-dehydropantoate 2-reductase, EC 1.1.1.169
   2-dehydropantoate + H+ + NADPH → (R)-pantoate + NADP(+)  (cytoplasm)
   Genes: PAN5 [Q6CT82_KLULA]

2. pantothenate synthase, EC 6.3.2.1
   (R)-pantoate + ATP + beta-alanine → (R)-pantothenate + AMP + diphosphate + H+  (cytoplasm)
   Genes: PAN6 [YIL145C]

3. aldehyde dehydrogenase (acetaldehyde, NADP), EC 1.2.1.4
   acetaldehyde + H2O + NADP(+) → acetate + 2 H+ + NADPH  (cytoplasm)
   Genes: ALD6 [YPL061W]

4. acetyl-CoA synthetase (No1)
   acetate + ATP + coenzyme A + 2.9551e-08 prot_O60011 → acetyl-CoA + AMP + diphosphate  (cytoplasm)
   Genes: ACS1 [ACS1_KLULA]

5. 2-isopropylmalate synthase, EC 2.3.3.13
   3-methyl-2-oxobutanoate + acetyl-CoA + H2O → 2-isopropylmalate + coenzyme A + H+  (cytoplasm)
   Genes: KLLA0_F23529g [Q6CIW1_KLULA] or LEU9 [YOR108W]

6. 2-isopropylmalate hydratase (reversible) (No1)
   2-isopropylmalate + 2.9965e-05 prot_Q6CXX1 → 2-isopropylmaleic acid + H2O  (cytoplasm)
   Genes: LEU1 [Q6CXX1_KLULA]

7. 2-isopropylmalate hydratase (No1)
   2-isopropylmaleic acid + H2O + 2.9965e-05 prot_Q6CXX1 → 2-isopropylmalate  (cytoplasm)
   Genes: LEU1 [Q6CXX1_KLULA]

8. 3-isopropylmalate dehydratase (reversible) (No1)
   2-isopropylmaleic acid + H2O + 2.9965e-05 prot_Q6CXX1 → (2R,3S)-3-isopropylmalate  (cytoplasm)
   Genes: LEU1 [Q6CXX1_KLULA]

9. 3-isopropylmalate dehydratase (No1)
   (2R,3S)-3-isopropylmalate + 2.9965e-05 prot_Q6CXX1 → 2-isopropylmaleic acid + H2O  (cytoplasm)
   Genes: LEU1 [Q6CXX1_KLULA]

10. 3-isopropylmalate dehydrogenase (No1)
   (2R,3S)-3-isopropylmalate + NAD + 3.0694e-05 prot_P23390 → (2S)-2-isopropyl-3-oxosuccinate + H+ + NADH  (cytoplasm)
   Genes: LEU3 [LEU3_KLULA]

11. 2-oxo-4-methyl-3-carboxypentanoate decarboxylation, EC 2.6.1.42
   (2S)-2-isopropyl-3-oxosuccinate + H+ → 4-methyl-2-oxopentanoate + carbon dioxide  (cytoplasm)
   Genes: BAT2 [YJR148W]

12. leucine transaminase (reversible), EC 2.6.1.42
   4-methyl-2-oxopentanoate + L-glutamate → 2-oxoglutarate + L-leucine  (cytoplasm)
   Genes: BAT2 [YJR148W]

13. glutamate synthase (NADH2), EC 1.4.1.14
   2-oxoglutarate + H+ + L-glutamine + NADH → 2 L-glutamate + NAD  (cytoplasm)
   Genes: GLT1 [Q6CMK0_KLULA]

14. 2-aminoadipate transaminase, EC 2.6.1.39, 2.6.1.57, 2.6.1.7
   2-oxoadipic acid + L-glutamate → 2-oxoglutarate + L-2-aminoadipate  (cytoplasm)
   Genes: KLLA0_E00969g [Q6CPZ7_KLULA] or ARO8 [Q6CKK3_KLULA] or BNA3 [Q6CLN6_KLULA]

15. isoleucine transaminase, EC 2.6.1.42
   2-oxoglutarate + L-isoleucine → (S)-3-methyl-2-oxopentanoate + L-glutamate  (cytoplasm)
   Genes: BAT2 [YJR148W]

16. isoleucine transaminase (reversible), EC 2.6.1.42
   (S)-3-methyl-2-oxopentanoate + L-glutamate → 2-oxoglutarate + L-isoleucine  (cytoplasm)
   Genes: BAT2 [YJR148W]

17. L-erythro-4-hydroxyglutamate:2-oxoglutarate aminotransferase, EC 2.6.1.1
   2-oxoglutarate + erythro-4-hydroxy-L-glutamic acid → 4-hydroxy-2-oxoglutarate + L-glutamate  (cytoplasm)
   Genes: AAT2 [Q6CJL3_KLULA]

18. glutamyl-tRNA synthetase, EC 6.1.1.17
   ATP + L-glutamate + tRNA(Glu) → AMP + diphosphate + Glu-tRNA(Glu)  (cytoplasm)
   Genes: GUS1 [Q6CYG1_KLULA]

19. histidinol-phosphate transaminase, EC 2.6.1.9
   3-(imidazol-4-yl)-2-oxopropyl dihydrogen phosphate + L-glutamate → 2-oxoglutarate + L-histidinol phosphate  (cytoplasm)
   Genes: HIS5 [Q6CLF0_KLULA]

20. leucine transaminase, EC 2.6.1.42
   2-oxoglutarate + L-leucine → 4-methyl-2-oxopentanoate + L-glutamate  (cytoplasm)
   Genes: BAT2 [YJR148W]

21. 4-methyl-2-oxopentanoate decarboxylase (No1)
   4-methyl-2-oxopentanoate + H+ + 6.9444e-06 prot_Q12629 → 3-methylbutanal + carbon dioxide  (cytoplasm)
   Genes: THI3 [PDC1_KLULA]

22. aldehyde dehydrogenase (isoamyl alcohol, NADP), EC 1.1.1.2
   3-methylbutanal + H+ + NADPH → isoamylol + NADP(+)  (cytoplasm)
   Genes: KLLA0_E19889g [Q6CMI8_KLULA] or ADH6 [YMR318C]

23. aldehyde dehydrogenase (indole-3-acetaldehyde, NADP), EC 1.2.1.4
   H2O + indol-3-ylacetaldehyde + NADP(+) → 2 H+ + indole-3-acetate + NADPH  (cytoplasm)
   Genes: ALD6 [YPL061W]

24. isocitrate dehydrogenase (NADP), EC 1.1.1.42
   isocitrate + NADP(+) → 2-oxoglutarate + carbon dioxide + NADPH  (cytoplasm)
   Genes: IDP2 [YLR174W]

25. phenylalanine transaminase, EC 2.6.1.39, 2.6.1.57
   2-oxoglutarate + L-phenylalanine → keto-phenylpyruvate + L-glutamate  (cytoplasm)
   Genes: ARO8 [Q6CKK3_KLULA]

26. tryptophan transaminase, EC 2.6.1.57, 2.6.1.7
   keto-phenylpyruvate + L-tryptophan → indole-3-pyruvate + L-phenylalanine  (cytoplasm)
   Genes: ARO9 [Q6CR82_KLULA]

27. indole-3-pyruvate decarboxylase, EC 4.1.1.-, 4.1.1.1, 4.1.1.43, 4.1.1.74
   H+ + indole-3-pyruvate → carbon dioxide + indol-3-ylacetaldehyde  (cytoplasm)
   Genes: PDC6 [YGR087C] or PDC1 [YLR044C] or PDC5 [YLR134W]

28. aldehyde dehydrogenase (tryptophol, NAD) (No1)
   H+ + indol-3-ylacetaldehyde + NADH + 8.0515e-06 prot_Q6CR27 → NAD + tryptophol  (cytoplasm)
   Genes: SFA1 [Q6CR27_KLULA]

29. phenylalanine transaminase, EC 2.6.1.57, 2.6.1.7
   L-phenylalanine + pyruvate → keto-phenylpyruvate + L-alanine  (cytoplasm)
   Genes: ARO9 [Q6CR82_KLULA]

30. phenylalanine transaminase (reversible), EC 2.6.1.39, 2.6.1.57
   keto-phenylpyruvate + L-glutamate → 2-oxoglutarate + L-phenylalanine  (cytoplasm)
   Genes: ARO8 [Q6CKK3_KLULA]

31. tryptophan transaminase, EC 2.6.1.39, 2.6.1.57
   2-oxoglutarate + L-tryptophan → indole-3-pyruvate + L-glutamate  (cytoplasm)
   Genes: ARO8 [Q6CKK3_KLULA]

32. saccharopine dehydrogenase (NADP, L-glutamate forming), EC 1.5.1.10
   H+ + L-allysine + L-glutamate + NADPH → H2O + L-saccharopine + NADP(+)  (cytoplasm)
   Genes: LYS9 [Q6CSQ5_KLULA]

33. saccharopine dehydrogenase (NAD, L-lysine forming) (No1)
   H2O + L-saccharopine + NAD + 1.4775e-05 prot_Q6CP29 → 2-oxoglutarate + H+ + L-lysine + NADH  (cytoplasm)
   Genes: LYS1 [Q6CP29_KLULA]

34. valine transaminase, EC 2.6.1.42
   2-oxoglutarate + L-valine → 3-methyl-2-oxobutanoate + L-glutamate  (cytoplasm)
   Genes: BAT2 [YJR148W]

35. 3-methyl-2-oxobutanoate decarboxylase, EC 4.1.1.-, 4.1.1.1, 4.1.1.43, 4.1.1.74
   3-methyl-2-oxobutanoate + H+ → carbon dioxide + isobutyraldehyde  (cytoplasm)
   Genes: PDC6 [YGR087C] or PDC1 [YLR044C] or PDC5 [YLR134W]

36. aldehyde dehydrogenase (isobutyl alcohol, NADP), EC 1.1.1.2
   H+ + isobutyraldehyde + NADPH → isobutanol + NADP(+)  (cytoplasm)
   Genes: KLLA0_E19889g [Q6CMI8_KLULA] or ADH6 [YMR318C]

37. glucose 6-phosphate dehydrogenase (No1)
   D-glucose 6-phosphate + NADP(+) + 3.3467e-06 prot_P48828 → 6-O-phosphono-D-glucono-1,5-lactone + H+ + NADPH  (cytoplasm)
   Genes: ZWF1 [G6PD_KLULA]

38. 6-phosphogluconolactonase, EC 3.1.1.31
   6-O-phosphono-D-glucono-1,5-lactone + H2O → 6-phospho-D-gluconate + H+  (cytoplasm)
   Genes: KLLA0_A05390g [Q6CXV1_KLULA] or SOL3 [YHR163W]

39. phosphogluconate dehydrogenase (No1)
   6-phospho-D-gluconate + NADP(+) + 3.8052e-06 prot_F2Z6B1 → carbon dioxide + D-ribulose 5-phosphate + NADPH  (cytoplasm)
   Genes: GND2 [F2Z6B1_KLULA]

40. 3,4-dihydroxy-2-butanone-4-phosphate synthase (No1)
   D-ribulose 5-phosphate + 3.9683e-05 prot_Q6CW14 → 2-hydroxy-3-oxobutyl phosphate + formate + H+  (cytoplasm)
   Genes: RIB3 [Q6CW14_KLULA]

41. riboflavin synthase (No1)
   2-hydroxy-3-oxobutyl phosphate + 5-amino-6-(D-ribitylamino)uracil + 0.003655 prot_Q6CPV3 → 6,7-dimethyl-8-(1-D-ribityl)lumazine + 2 H2O + phosphate  (cytoplasm)
   Genes: RIB4 [Q6CPV3_KLULA]

42. riboflavin synthase, EC 2.5.1.9
   2 6,7-dimethyl-8-(1-D-ribityl)lumazine → 5-amino-6-(D-ribitylamino)uracil + riboflavin  (cytoplasm)
   Genes: RIB5 [Q6CQM9_KLULA]

43. ribose-5-phosphate isomerase (No1)
   D-ribulose 5-phosphate + 0.00013889 prot_Q6CTD5 → ribose-5-phosphate  (cytoplasm)
   Genes: RKI1 [RPIA_KLULA]

44. phosphoribosylpyrophosphate synthetase, EC 2.7.6.1
   ATP + ribose-5-phosphate → AMP + H+ + PRPP  (cytoplasm)
   Genes: (PRS1 [Q6CWN3_KLULA] and PRS2 [YER099C]) or (PRS1 [Q6CWN3_KLULA] and PRS3 [Q6CIL4_KLULA]) or (PRS1 [Q6CWN3_KLULA] and KLLA0_E20373g [Q6CMG7_KLULA]) or (PRS2 [YER099C] and PRS5 [Q6CUL8_KLULA]) or (KLLA0_E20373g [Q6CMG7_KLULA] and PRS5 [Q6CUL8_KLULA])

45. anthranilate phosphoribosyltransferase, EC 2.4.2.18
   anthranilate + PRPP → diphosphate + N-(5-phospho-beta-D-ribosyl)anthranilate  (cytoplasm)
   Genes: TRP4 [Q6CMB4_KLULA]

46. guanine phosphoribosyltransferase, EC 2.4.2.8
   guanine + PRPP → diphosphate + GMP  (cytoplasm)
   Genes: HPT1 [Q6CU95_KLULA]

47. hypoxanthine phosphoribosyltransferase (Hypoxanthine), EC 2.4.2.8
   hypoxanthine + PRPP → diphosphate + IMP  (cytoplasm)
   Genes: HPT1 [Q6CU95_KLULA]

48. inosine monophosphate cyclohydrolase (reversible), EC 2.1.2.3, 3.5.4.10
   H2O + IMP → phosphoribosyl-formamido-carboxamide  (cytoplasm)
   Genes: ADE16 [YLR028C] or ADE17 [Q6CJL6_KLULA]

49. inosine monophosphate cyclohydrolase, EC 2.1.2.3, 3.5.4.10
   phosphoribosyl-formamido-carboxamide → H2O + IMP  (cytoplasm)
   Genes: ADE16 [YLR028C] or ADE17 [Q6CJL6_KLULA]

50. IMP dehydrogenase (No1)
   H2O + IMP + NAD + 0.00011292 prot_Q6CWA8 → H+ + NADH + xanthosine-5-phosphate  (cytoplasm)

51. phosphoribosylaminoimidazolecarboxamide formyltransferase (reversible), EC 2.1.2.3, 3.5.4.10
   phosphoribosyl-formamido-carboxamide + THF → 10-formyl-THF + AICAR  (cytoplasm)
   Genes: ADE16 [YLR028C] or ADE17 [Q6CJL6_KLULA]

52. glycinamide ribotide transformylase, EC 2.1.2.2
   10-formyl-THF + 5-phospho-ribosyl-glycineamide → 5'-phosphoribosyl-N-formylglycineamide + H+ + THF  (cytoplasm)
   Genes: ADE8 [Q6CY91_KLULA]

53. 5'-phosphoribosylformyl glycinamidine synthetase, EC 6.3.5.3
   5'-phosphoribosyl-N-formylglycineamide + ATP + H2O + L-glutamine → 5'-phosphoribosyl-N-formylglycineamidine + ADP + H+ + L-glutamate + phosphate  (cytoplasm)
   Genes: ADE6 [Q6CW00_KLULA]

54. phopshoribosylaminoimidazole synthetase, EC 6.3.3.1, 6.3.4.13
   5'-phosphoribosyl-N-formylglycineamidine + ATP → 5'-phosphoribosyl-5-aminoimidazole + ADP + 2 H+ + phosphate  (cytoplasm)
   Genes: ADE5,7 [Q6CYE8_KLULA]

55. phosphoribosylaminoimidazole-carboxylase (No1)
   5'-phosphoribosyl-5-aminoimidazole + ATP + carbon dioxide + H2O + 6.9444e-06 prot_F2Z607 → ADP + H+ + phosphate + phosphoribosyl-carboxy-aminoimidazole  (cytoplasm)
   Genes: ADE2 [F2Z607_KLULA]

56. phosphoribosyl amino imidazolesuccinocarbozamide synthetase, EC 6.3.2.6
   ATP + L-aspartate + phosphoribosyl-carboxy-aminoimidazole → 5'-phosphoribosyl-4-(N-succinocarboxamide)-5-aminoimidazole + ADP + H+ + phosphate  (cytoplasm)
   Genes: ADE1 [Q6CUK3_KLULA]

57. adenylosuccinate lyase (AICAR) (No1)
   5'-phosphoribosyl-4-(N-succinocarboxamide)-5-aminoimidazole + 3.7037e-05 prot_Q6CVC0 → AICAR + fumarate  (cytoplasm)
   Genes: ADE13 [Q6CVC0_KLULA]

58. phosphoribosylaminoimidazolecarboxamide formyltransferase, EC 2.1.2.3, 3.5.4.10
   10-formyl-THF + AICAR → phosphoribosyl-formamido-carboxamide + THF  (cytoplasm)
   Genes: ADE16 [YLR028C] or ADE17 [Q6CJL6_KLULA]

59. glycine hydroxymethyltransferase, EC 2.1.2.1
   L-serine + THF → 5,10-methylenetetrahydrofolate + H2O + L-glycine  (cytoplasm)
   Genes: SHM2 [YLR058C]

60. glycine hydroxymethyltransferase (reversible), EC 2.1.2.1
   5,10-methylenetetrahydrofolate + H2O + L-glycine → L-serine + THF  (cytoplasm)
   Genes: SHM2 [YLR058C]

61. L-serine deaminase, EC 4.3.1.17, 4.3.1.19
   L-serine → ammonium + pyruvate  (cytoplasm)
   Genes: CHA1 [Q6CV26_KLULA]

62. pyruvate decarboxylase, EC 4.1.1.-, 4.1.1.1, 4.1.1.43, 4.1.1.74
   H+ + pyruvate → acetaldehyde + carbon dioxide  (cytoplasm)
   Genes: PDC6 [YGR087C] or PDC1 [YLR044C] or PDC5 [YLR134W]

63. acetaldehyde condensation, EC 4.1.1.-, 4.1.1.1, 4.1.1.43, 4.1.1.74
   2 acetaldehyde → (R)-acetoin  (cytoplasm)
   Genes: PDC6 [YGR087C] or PDC1 [YLR044C] or PDC5 [YLR134W]

64. pyruvate decarboxylase (acetoin-forming), EC 4.1.1.-, 4.1.1.1, 4.1.1.43, 4.1.1.74
   acetaldehyde + H+ + pyruvate → (R)-acetoin + carbon dioxide  (cytoplasm)
   Genes: PDC6 [YGR087C] or PDC1 [YLR044C] or PDC5 [YLR134W]

65. alcohol dehydrogenase, (acetaldehyde to ethanol), EC 1.1.1.1
   acetaldehyde + H+ + NADH → ethanol + NAD  (cytoplasm)
   Genes: ADH5 [YBR145W] or ADH1 [YOL086C]

66. alcohol dehydrogenase (ethanol to acetaldehyde), EC 1.1.1.1
   ethanol + NAD → acetaldehyde + H+ + NADH  (cytoplasm)
   Genes: ADH2 [YMR303C]

67. acetaldehyde dehydrogenase, EC 1.2.1.3
   acetaldehyde + H2O + NAD → acetate + H+ + NADH  (cytoplasm)
   Genes: HFD1 [Q6CVF0_KLULA] or KLLA0_D09999g [Q6CRD3_KLULA] or ALD5 [Q6CU43_KLULA] or ALD4 [YOR374W]

68. tyrosine transaminase (reversible), EC 2.6.1.57, 2.6.1.7
   L-tyrosine + pyruvate → 3-(4-hydroxyphenyl)pyruvate + L-alanine  (cytoplasm)
   Genes: ARO9 [Q6CR82_KLULA]

69. tyrosine transaminase, EC 2.6.1.39, 2.6.1.57
   3-(4-hydroxyphenyl)pyruvate + L-glutamate → 2-oxoglutarate + L-tyrosine  (cytoplasm)
   Genes: ARO8 [Q6CKK3_KLULA]

70. 2-aminoadipate transaminase (reversible), EC 2.6.1.39, 2.6.1.57, 2.6.1.7
   2-oxoglutarate + L-2-aminoadipate → 2-oxoadipic acid + L-glutamate  (cytoplasm)
   Genes: KLLA0_E00969g [Q6CPZ7_KLULA] or ARO8 [Q6CKK3_KLULA] or BNA3 [Q6CLN6_KLULA]

71. valine transaminase (reversible), EC 2.6.1.42
   3-methyl-2-oxobutanoate + L-glutamate → 2-oxoglutarate + L-valine  (cytoplasm)
   Genes: BAT2 [YJR148W]

72. isocitrate dehydrogenase (NADP) (reversible), EC 1.1.1.42
   2-oxoglutarate + carbon dioxide + NADPH → isocitrate + NADP(+)  (cytoplasm)
   Genes: IDP2 [YLR174W]

73. cis-aconitate(3-) to isocitrate (reversible), EC 4.2.1.3
   isocitrate → cis-aconitate + H2O  (cytoplasm)
   Genes: ACO1 [YLR304C]

74. cis-aconitate(3-) to isocitrate, EC 4.2.1.3
   cis-aconitate + H2O → isocitrate  (cytoplasm)
   Genes: ACO1 [YLR304C]

75. isocitrate lyase (No1)
   isocitrate + 3.2951e-05 prot_Q8NJ72 → glyoxylate + succinate  (cytoplasm)
   Genes: ICL1 [ACEA_KLULA]

76. alanine glyoxylate aminotransferase, EC 2.6.1.44
   glyoxylate + L-alanine → L-glycine + pyruvate  (cytoplasm)
   Genes: AGX1 [Q6CKQ2_KLULA]

77. phosphoribosylglycinamidine synthetase, EC 6.3.3.1, 6.3.4.13
   5-phosphoribosylamine + ATP + L-glycine → 5-phospho-ribosyl-glycineamide + ADP + H+ + phosphate  (cytoplasm)
   Genes: ADE5,7 [Q6CYE8_KLULA]

78. malate synthase (No1)
   acetyl-CoA + glyoxylate + H2O + 1.7253e-06 prot_Q6CIU4 → (S)-malate + coenzyme A + H+  (cytoplasm)
   Genes: MLS1 [Q6CIU4_KLULA]

79. malate dehydrogenase, cytoplasmic, EC 1.1.1.37
   (S)-malate + NAD → H+ + NADH + oxaloacetate  (cytoplasm)
   Genes: MDH2 [Q6CP51_KLULA]

80. malate dehydrogenase, cytoplasmic (reversible), EC 1.1.1.37
   H+ + NADH + oxaloacetate → (S)-malate + NAD  (cytoplasm)
   Genes: MDH2 [Q6CP51_KLULA]

81. fumarase, cytoplasmic (reversible), EC 4.2.1.2
   (S)-malate → fumarate + H2O  (cytoplasm)
   Genes: FUM1 [Q6CSH7_KLULA]

82. fumarase, cytoplasmic, EC 4.2.1.2
   fumarate + H2O → (S)-malate  (cytoplasm)
   Genes: FUM1 [Q6CSH7_KLULA]

83. argininosuccinate lyase (reversible), EC 4.3.2.1
   fumarate + L-arginine → (N(omega)-L-arginino)succinic acid  (cytoplasm)
   Genes: ARG4 [YHR018C]

84. argininosuccinate lyase, EC 4.3.2.1
   (N(omega)-L-arginino)succinic acid → fumarate + L-arginine  (cytoplasm)
   Genes: ARG4 [YHR018C]

85. adenylosuccinate lyase (reversible) (No1)
   AMP + fumarate + 9.5785e-05 prot_Q6CVC0 → adenylo-succinate  (cytoplasm)
   Genes: ADE13 [Q6CVC0_KLULA]

86. adenylosuccinate lyase (No1)
   adenylo-succinate + 3.7037e-05 prot_Q6CVC0 → AMP + fumarate  (cytoplasm)
   Genes: ADE13 [Q6CVC0_KLULA]

87. arginase (No1)
   H2O + L-arginine + 0.0010288 prot_Q6CLS8 → ornithine + urea  (cytoplasm)
   Genes: CAR1 [ARGI_KLULA]

88. ornithine carbamoyltransferase, EC 2.1.3.3
   carbamoyl phosphate + ornithine → H+ + L-citrulline + phosphate  (cytoplasm)
   Genes: ARG3 [Q6CK14_KLULA]

89. argininosuccinate synthase, EC 6.3.4.5
   ATP + L-aspartate + L-citrulline → (N(omega)-L-arginino)succinic acid + AMP + diphosphate + H+  (cytoplasm)
   Genes: ARG1 [Q6CUL2_KLULA]

90. argininosuccinate synthase (reversible), EC 6.3.4.5
   (N(omega)-L-arginino)succinic acid + AMP + diphosphate + H+ → ATP + L-aspartate + L-citrulline  (cytoplasm)
   Genes: ARG1 [Q6CUL2_KLULA]

91. asparagine synthase (glutamine-hydrolysing), EC 6.3.5.4
   ATP + H2O + L-aspartate + L-glutamine → AMP + diphosphate + H+ + L-asparagine + L-glutamate  (cytoplasm)
   Genes: ASN2 [YGR124W] or ASN1 [Q6CVM7_KLULA]

92. L-asparaginase, EC 3.5.1.1
   H2O + L-asparagine → ammonium + L-aspartate  (cytoplasm)
   Genes: ASP1 [Q6CQZ8_KLULA]

93. aspartate kinase (No1)
   ATP + L-aspartate + 1.2237e-06 prot_Q6CID1 → 4-phospho-L-aspartate + ADP  (cytoplasm)
   Genes: HOM3 [Q6CID1_KLULA]

94. aspartate-semialdehyde dehydrogenase, EC 1.2.1.11
   4-phospho-L-aspartate + H+ + NADPH → L-aspartate 4-semialdehyde + NADP(+) + phosphate  (cytoplasm)
   Genes: HOM2 [Q6CQJ0_KLULA]

95. homoserine dehydrogenase (NADH) (No1)
   H+ + L-aspartate 4-semialdehyde + NADH + 1.2302e-05 prot_Q6CWI3 → L-homoserine + NAD  (cytoplasm)
   Genes: HOM6 [Q6CWI3_KLULA]

96. homoserine kinase, EC 2.7.1.39
   ATP + L-homoserine → ADP + H+ + O-phospho-L-homoserine  (cytoplasm)
   Genes: THR1 [Q6CNL8_KLULA]

97. threonine synthase, EC 4.2.3.1
   H2O + O-phospho-L-homoserine → L-threonine + phosphate  (cytoplasm)
   Genes: THR4 [Q6CTY8_KLULA]

98. L-threonine deaminase, EC 4.3.1.17, 4.3.1.19
   L-threonine → 2-oxobutanoate + ammonium  (cytoplasm)
   Genes: CHA1 [Q6CV26_KLULA]

99. threonine aldolase, EC 4.1.2.48
   L-threonine → acetaldehyde + L-glycine  (cytoplasm)
   Genes: GLY1 [Q6CJQ6_KLULA]

100. homoserine dehydrogenase (NADP) (No1)
   H+ + L-aspartate 4-semialdehyde + NADPH + 1.2302e-05 prot_Q6CWI3 → L-homoserine + NADP(+)  (cytoplasm)
   Genes: HOM6 [Q6CWI3_KLULA]

101. prephenate dehydrogenase (NADP) (No1)
   NADP(+) + prephenate + 1.0562e-05 prot_Q6CLX3 → 3-(4-hydroxyphenyl)pyruvate + carbon dioxide + NADPH  (cytoplasm)
   Genes: TYR1 [Q6CLX3_KLULA]

102. tyrosine transaminase, EC 2.6.1.57, 2.6.1.7
   3-(4-hydroxyphenyl)pyruvate + L-alanine → L-tyrosine + pyruvate  (cytoplasm)
   Genes: ARO9 [Q6CR82_KLULA]

103. tyrosine transaminase (reversible), EC 2.6.1.39, 2.6.1.57
   2-oxoglutarate + L-tyrosine → 3-(4-hydroxyphenyl)pyruvate + L-glutamate  (cytoplasm)
   Genes: ARO8 [Q6CKK3_KLULA]

104. glutamate decarboxylase (No1)
   H+ + L-glutamate + 4.6874e-06 prot_Q6CT93 → carbon dioxide + gamma-aminobutyrate  (cytoplasm)
   Genes: GAD1 [Q6CT93_KLULA]

105. aspartate transaminase (reversible) (arm)
   L-glutamate + oxaloacetate → pmet_r_0216_REV  (cytoplasm)
   Genes: AAT2 [Q6CJL3_KLULA] or AAT1 [Q6CK45_KLULA]

106. aspartate transaminase (reversible) (No1)
   4.8393e-07 prot_Q6CJL3 + pmet_r_0216_REV → 2-oxoglutarate + L-aspartate  (cytoplasm)
   Genes: AAT2 [Q6CJL3_KLULA]

107. aspartate transaminase (arm)
   2-oxoglutarate + L-aspartate → pmet_r_0216  (cytoplasm)
   Genes: AAT2 [Q6CJL3_KLULA] or AAT1 [Q6CK45_KLULA]

108. aspartate transaminase (No1)
   pmet_r_0216 + 8.6266e-07 prot_Q6CJL3 → L-glutamate + oxaloacetate  (cytoplasm)
   Genes: AAT2 [Q6CJL3_KLULA]

109. phosphoenolpyruvate carboxykinase (No1)
   ATP + oxaloacetate + 7.3099e-06 prot_O43112 → ADP + carbon dioxide + phosphoenolpyruvate  (cytoplasm)
   Genes: PCK1 [PCKA_KLULA]

110. 3-deoxy-D-arabino-heptulosonate 7-phosphate synthetase (No1)
   D-erythrose 4-phosphate + H2O + phosphoenolpyruvate + 2.2769e-06 prot_Q6CJG9 → 7-phospho-2-dehydro-3-deoxy-D-arabino-heptonic acid + phosphate  (cytoplasm)
   Genes: ARO3 [Q6CJG9_KLULA]

111. 3-dehydroquinate synthase (No1)
   7-phospho-2-dehydro-3-deoxy-D-arabino-heptonic acid + 8.9606e-07 prot_Q6CJC4 → 3-dehydroquinate + phosphate  (cytoplasm)
   Genes: ARO1 [ARO1_KLULA]

112. 3-dehydroquinate dehydratase (No1)
   3-dehydroquinate + 8.9606e-07 prot_Q6CJC4 → 3-dehydroshikimate + H2O  (cytoplasm)
   Genes: ARO1 [ARO1_KLULA]

113. shikimate dehydrogenase (No1)
   3-dehydroshikimate + H+ + NADPH + 2.898e-06 prot_Q6CJC4 → NADP(+) + shikimate  (cytoplasm)
   Genes: ARO1 [ARO1_KLULA]

114. shikimate kinase (No1)
   ATP + shikimate + 4.6296e-06 prot_Q6CJC4 → 3-phosphoshikimic acid + ADP + H+  (cytoplasm)
   Genes: ARO1 [ARO1_KLULA]

115. 3-phosphoshikimate 1-carboxyvinyltransferase (No1)
   3-phosphoshikimic acid + phosphoenolpyruvate + 8.2672e-06 prot_Q6CJC4 → 5-O-(1-carboxyvinyl)-3-phosphoshikimic acid + phosphate  (cytoplasm)
   Genes: ARO1 [ARO1_KLULA]

116. chorismate synthase (No1)
   5-O-(1-carboxyvinyl)-3-phosphoshikimic acid + 0.00031928 prot_Q6CNY1 → chorismate + phosphate  (cytoplasm)
   Genes: ARO2 [Q6CNY1_KLULA]

117. anthranilate synthase, EC 4.1.3.27
   chorismate + L-glutamine → anthranilate + H+ + L-glutamate + pyruvate  (cytoplasm)
   Genes: TRP2 [Q6CMI3_KLULA] and TRP3 [Q6CV69_KLULA]

118. chorismate mutase (No1)
   chorismate + 7.6947e-07 prot_Q6CVY3 → prephenate  (cytoplasm)
   Genes: ARO7 [Q6CVY3_KLULA]

119. pyruvate kinase (No1)
   ADP + H+ + phosphoenolpyruvate + 1.1973e-06 prot_Q875M9 → ATP + pyruvate  (cytoplasm)
   Genes: PYK2 [KPYK_KLULA]

120. enolase (reversible) (No1)
   H2O + phosphoenolpyruvate + 8.1531e-06 prot_Q70CP7 → 2-phospho-D-glyceric acid  (cytoplasm)
   Genes: ERR2 [ENO_KLULA]

121. enolase (No1)
   2-phospho-D-glyceric acid + 1.2077e-06 prot_Q70CP7 → H2O + phosphoenolpyruvate  (cytoplasm)
   Genes: ERR2 [ENO_KLULA]

122. phosphoglycerate mutase (reversible) (arm)
   2-phospho-D-glyceric acid → pmet_r_0893_REV  (cytoplasm)
   Genes: KLLA0_C06908g [Q6CU83_KLULA] or GPM1 [Q6CNK3_KLULA]

123. phosphoglycerate mutase (reversible) (No1)
   5.2411e-07 prot_Q6CU83 + pmet_r_0893_REV → 3-phosphonato-D-glycerate(3-)  (cytoplasm)
   Genes: KLLA0_C06908g [Q6CU83_KLULA]

124. phosphoglycerate mutase (arm)
   3-phosphonato-D-glycerate(3-) → pmet_r_0893  (cytoplasm)
   Genes: KLLA0_C06908g [Q6CU83_KLULA] or GPM1 [Q6CNK3_KLULA]

125. phosphoglycerate mutase (No1)
   pmet_r_0893 + 5.2411e-07 prot_Q6CU83 → 2-phospho-D-glyceric acid  (cytoplasm)
   Genes: KLLA0_C06908g [Q6CU83_KLULA]

126. phosphoglycerate mutase (No2)
   5.2411e-07 prot_Q6CNK3 + pmet_r_0893 → 2-phospho-D-glyceric acid  (cytoplasm)
   Genes: GPM1 [Q6CNK3_KLULA]

127. phosphoglycerate kinase (reversible) (No1)
   3-phosphonato-D-glycerate(3-) + ATP + 7.8468e-07 prot_P14828 → 1,3-bisphospho-D-glycerate + ADP  (cytoplasm)
   Genes: PGK1 [PGK_KLULA]

128. diphosphoglyceromutase (No1)
   1,3-bisphospho-D-glycerate + 5.2411e-07 prot_Q6CNK3 → 2,3-bisphospho-D-glyceric acid + H+  (cytoplasm)
   Genes: GPM1 [Q6CNK3_KLULA]

129. diphosphoglyceromutase (reversible) (No1)
   2,3-bisphospho-D-glyceric acid + H+ + 5.2411e-07 prot_Q6CNK3 → 1,3-bisphospho-D-glycerate  (cytoplasm)
   Genes: GPM1 [Q6CNK3_KLULA]

130. phosphoglycerate kinase (No1)
   1,3-bisphospho-D-glycerate + ADP + 2.8842e-07 prot_P14828 → 3-phosphonato-D-glycerate(3-) + ATP  (cytoplasm)
   Genes: PGK1 [PGK_KLULA]

131. glyceraldehyde-3-phosphate dehydrogenase (reversible) (No1)
   1,3-bisphospho-D-glycerate + H+ + NADH + 3.7742e-06 prot_Q6CX23 → glyceraldehyde 3-phosphate + NAD + phosphate  (cytoplasm)

132. glyceraldehyde-3-phosphate dehydrogenase (No1)
   glyceraldehyde 3-phosphate + NAD + phosphate + 9.5785e-06 prot_Q6CX23 → 1,3-bisphospho-D-glycerate + H+ + NADH  (cytoplasm)

133. transaldolase (No1)
   glyceraldehyde 3-phosphate + sedoheptulose 7-phosphate + 2.1368e-05 prot_P34214 → D-erythrose 4-phosphate + D-fructose 6-phosphate  (cytoplasm)
   Genes: TAL1 [TAL1_KLULA]

134. transketolase 2 (No1)
   D-erythrose 4-phosphate + D-xylulose 5-phosphate + 2.851e-06 prot_Q12630 → D-fructose 6-phosphate + glyceraldehyde 3-phosphate  (cytoplasm)
   Genes: TKL2 [TKT1_KLULA]

135. phosphofructokinase (No1)
   ATP + D-fructose 6-phosphate + 7.7809e-07 prot_Q03216 → ADP + D-fructose 1,6-bisphosphate + H+  (cytoplasm)
   Genes: PFK1 [PFKA2_KLULA]

136. fructose-bisphosphatase (No1)
   D-fructose 1,6-bisphosphate + H2O + 5.6689e-05 prot_Q05079 → D-fructose 6-phosphate + phosphate  (cytoplasm)
   Genes: FBP1 [F16P_KLULA]

137. glucose-6-phosphate isomerase (reversible) (No1)
   D-fructose 6-phosphate + 4.2735e-07 prot_P12341 → D-glucose 6-phosphate  (cytoplasm)
   Genes: PGI1 [G6PI_KLULA]

138. phosphoglucomutase, EC 5.4.2.2
   D-glucose 6-phosphate → D-glucose 1-phosphate  (cytoplasm)
   Genes: PGM2 [YMR105C] or KLLA0_B12694g [Q6CVE3_KLULA]

139. phosphoglucomutase (reversible), EC 5.4.2.2
   D-glucose 1-phosphate → D-glucose 6-phosphate  (cytoplasm)
   Genes: PGM2 [YMR105C] or KLLA0_B12694g [Q6CVE3_KLULA]

140. glucose-6-phosphate isomerase (No1)
   D-glucose 6-phosphate + 2.7778e-07 prot_P12341 → D-fructose 6-phosphate  (cytoplasm)
   Genes: PGI1 [G6PI_KLULA]

141. mannose-6-phosphate isomerase (reversible) (No1)
   D-fructose 6-phosphate + 1.9701e-06 prot_Q6CQW4 → D-mannose 6-phosphate  (cytoplasm)
   Genes: PMI40 [Q6CQW4_KLULA]

142. mannose-6-phosphate isomerase (No1)
   D-mannose 6-phosphate + 1.3889e-05 prot_Q6CQW4 → D-fructose 6-phosphate  (cytoplasm)
   Genes: PMI40 [Q6CQW4_KLULA]

143. transaldolase (reversible) (No1)
   D-erythrose 4-phosphate + D-fructose 6-phosphate + 1.213e-05 prot_P34214 → glyceraldehyde 3-phosphate + sedoheptulose 7-phosphate  (cytoplasm)
   Genes: TAL1 [TAL1_KLULA]

144. fructose-bisphosphate aldolase (reversible) (No1)
   dihydroxyacetone phosphate + glyceraldehyde 3-phosphate + 0.13889 prot_Q9C2U0 → D-fructose 1,6-bisphosphate  (cytoplasm)
   Genes: FBA1 [ALF_KLULA]

145. fructose-bisphosphate aldolase (No1)
   D-fructose 1,6-bisphosphate + 6.0386e-06 prot_Q9C2U0 → dihydroxyacetone phosphate + glyceraldehyde 3-phosphate  (cytoplasm)
   Genes: FBA1 [ALF_KLULA]

146. glycerol-3-phosphate dehydrogenase (NAD) (No1)
   dihydroxyacetone phosphate + H+ + NADH + 7.1225e-07 prot_Q6CUL4 → glycerol 3-phosphate + NAD  (cytoplasm)
   Genes: KLLA0_C04004g [Q6CUL4_KLULA]

147. triose-phosphate isomerase (No1)
   dihydroxyacetone phosphate + 5.5556e-07 prot_Q6CJG5 → glyceraldehyde 3-phosphate  (cytoplasm)
   Genes: TPI1 [TPIS_KLULA]

148. transketolase 1 (reversible) (No1)
   glyceraldehyde 3-phosphate + sedoheptulose 7-phosphate + 2.851e-06 prot_Q12630 → D-xylulose 5-phosphate + ribose-5-phosphate  (cytoplasm)
   Genes: TKL2 [TKT1_KLULA]

149. transketolase 1 (No1)
   D-xylulose 5-phosphate + ribose-5-phosphate + 2.851e-06 prot_Q12630 → glyceraldehyde 3-phosphate + sedoheptulose 7-phosphate  (cytoplasm)
   Genes: TKL2 [TKT1_KLULA]

150. transketolase 2 (reversible) (No1)
   D-fructose 6-phosphate + glyceraldehyde 3-phosphate + 2.851e-06 prot_Q12630 → D-erythrose 4-phosphate + D-xylulose 5-phosphate  (cytoplasm)
   Genes: TKL2 [TKT1_KLULA]

151. sedoheptulose 1,7-bisphosphate D-glyceraldehyde-3-phosphate-lyase (reversible) (No1)
   D-erythrose 4-phosphate + dihydroxyacetone phosphate + 0.13889 prot_Q9C2U0 → sedoheptulose 1,7-bisphosphate  (cytoplasm)
   Genes: FBA1 [ALF_KLULA]

152. sedoheptulose bisphosphatase, EC 3.1.3.37
   sedoheptulose 1,7-bisphosphate → phosphate + sedoheptulose 7-phosphate  (cytoplasm)
   Genes: SHB17 [Q6CN66_KLULA]

153. phosphofructokinase (s7p) (No1)
   ATP + sedoheptulose 7-phosphate + 7.7809e-07 prot_Q03216 → ADP + H+ + sedoheptulose 1,7-bisphosphate  (cytoplasm)
   Genes: PFK1 [PFKA2_KLULA]

154. sedoheptulose 1,7-bisphosphate D-glyceraldehyde-3-phosphate-lyase (No1)
   sedoheptulose 1,7-bisphosphate + 0.092593 prot_Q9C2U0 → D-erythrose 4-phosphate + dihydroxyacetone phosphate  (cytoplasm)
   Genes: FBA1 [ALF_KLULA]

155. D-fructose 1-phosphate D-glyceraldehyde-3-phosphate-lyase (reversible) (No1)
   D-glyceraldehyde + dihydroxyacetone phosphate + 0.13889 prot_Q9C2U0 → D-fructose 1-phosphate  (cytoplasm)
   Genes: FBA1 [ALF_KLULA]

156. D-fructose 1-phosphate D-glyceraldehyde-3-phosphate-lyase (No1)
   D-fructose 1-phosphate + 4.5687e-05 prot_Q9C2U0 → D-glyceraldehyde + dihydroxyacetone phosphate  (cytoplasm)
   Genes: FBA1 [ALF_KLULA]

157. ribulose 5-phosphate 3-epimerase (reversible) (No1)
   D-xylulose 5-phosphate + 2.1368e-07 prot_Q6CN60 → D-ribulose 5-phosphate  (cytoplasm)
   Genes: RPE1 [Q6CN60_KLULA]

158. ribulose 5-phosphate 3-epimerase (No1)
   D-ribulose 5-phosphate + 2.1368e-07 prot_Q6CN60 → D-xylulose 5-phosphate  (cytoplasm)
   Genes: RPE1 [Q6CN60_KLULA]

159. triose-phosphate isomerase (reversible) (No1)
   glyceraldehyde 3-phosphate + 1.6633e-08 prot_Q6CJG5 → dihydroxyacetone phosphate  (cytoplasm)
   Genes: TPI1 [TPIS_KLULA]

160. phosphopentomutase (reversible), EC 5.4.2.2, 5.4.2.7
   ribose-5-phosphate → alpha-D-ribose 1-phosphate(2-)  (cytoplasm)
   Genes: KLLA0_B12694g [Q6CVE3_KLULA] or PGM2 [YMR105C] or PRM15 [Q6CSF0_KLULA]

161. phosphopentomutase, EC 5.4.2.2, 5.4.2.7
   alpha-D-ribose 1-phosphate(2-) → ribose-5-phosphate  (cytoplasm)
   Genes: KLLA0_B12694g [Q6CVE3_KLULA] or PGM2 [YMR105C] or PRM15 [Q6CSF0_KLULA]

162. ribose-5-phosphate isomerase (reversible) (No1)
   ribose-5-phosphate + 8.0749e-08 prot_Q6CTD5 → D-ribulose 5-phosphate  (cytoplasm)
   Genes: RKI1 [RPIA_KLULA]

163. guanosine phosphorylase (reversible) (No1)
   alpha-D-ribose 1-phosphate(2-) + guanine + 1.7581e-06 prot_Q6CSZ6 → guanosine + phosphate  (cytoplasm)
   Genes: PNP1 [Q6CSZ6_KLULA]

164. guanosine phosphorylase (No1)
   guanosine + phosphate + 4.7081e-06 prot_Q6CSZ6 → alpha-D-ribose 1-phosphate(2-) + guanine  (cytoplasm)
   Genes: PNP1 [Q6CSZ6_KLULA]

165. inosine phosphorylase (reversible) (No1)
   alpha-D-ribose 1-phosphate(2-) + hypoxanthine + 2.1872e-06 prot_Q6CSZ6 → inosine + phosphate  (cytoplasm)
   Genes: PNP1 [Q6CSZ6_KLULA]

166. inosine phosphorylase (No1)
   inosine + phosphate + 2.3343e-06 prot_Q6CSZ6 → alpha-D-ribose 1-phosphate(2-) + hypoxanthine  (cytoplasm)
   Genes: PNP1 [Q6CSZ6_KLULA]

167. phosphomannomutase (reversible) (No1)
   D-mannose 6-phosphate + 2.775e-05 prot_F2Z6D6 → D-mannose 1-phosphate  (cytoplasm)
   Genes: SEC53 [F2Z6D6_KLULA]

168. mannose-1-phosphate guanylyltransferase (No1)
   D-mannose 1-phosphate + GTP + H+ + 1.418e-06 prot_Q70SJ2 → diphosphate + GDP-alpha-D-mannose  (cytoplasm)
   Genes: PSA1 [MPG1_KLULA]

169. phosphomannomutase (No1)
   D-mannose 1-phosphate + 6.3131e-05 prot_F2Z6D6 → D-mannose 6-phosphate  (cytoplasm)
   Genes: SEC53 [F2Z6D6_KLULA]

170. phosphoglycerate mutase (reversible) (No2)
   5.2411e-07 prot_Q6CNK3 + pmet_r_0893_REV → 3-phosphonato-D-glycerate(3-)  (cytoplasm)
   Genes: GPM1 [Q6CNK3_KLULA]

171. aspartate transaminase (No2)
   pmet_r_0216 + 8.6266e-07 prot_Q6CK45 → L-glutamate + oxaloacetate  (cytoplasm)
   Genes: AAT1 [Q6CK45_KLULA]

172. ornithine transaminase (No1)
   2-oxoglutarate + ornithine + 2.8534e-06 prot_Q6CWC1 → L-glutamate + L-glutamic 5-semialdehyde  (cytoplasm)
   Genes: CAR2 [OAT_KLULA]

173. aspartate transaminase (reversible) (No2)
   4.8393e-07 prot_Q6CK45 + pmet_r_0216_REV → 2-oxoglutarate + L-aspartate  (cytoplasm)
   Genes: AAT1 [Q6CK45_KLULA]

174. ornithine decarboxylase, EC 4.1.1.17
   H+ + ornithine → carbon dioxide + putrescine  (cytoplasm)
   Genes: SPE1 [Q6CWN8_KLULA]

175. citrate to cis-aconitate(3-), cytoplasmic (reversible), EC 4.2.1.3
   cis-aconitate + H2O → citrate  (cytoplasm)
   Genes: ACO1 [YLR304C]

176. citrate to cis-aconitate(3-), cytoplasmic, EC 4.2.1.3
   citrate → cis-aconitate + H2O  (cytoplasm)
   Genes: ACO1 [YLR304C]

177. phenylalanine transaminase (reversible), EC 2.6.1.57, 2.6.1.7
   keto-phenylpyruvate + L-alanine → L-phenylalanine + pyruvate  (cytoplasm)
   Genes: ARO9 [Q6CR82_KLULA]

178. tryptophan synthase (indoleglycerol phosphate) (No1)
   1-C-(indol-3-yl)glycerol 3-phosphate + L-serine + 0.012456 prot_Q6CNQ8 → glyceraldehyde 3-phosphate + H2O + L-tryptophan  (cytoplasm)
   Genes: TRP5 [Q6CNQ8_KLULA]

179. ATP phosphoribosyltransferase (No1)
   ATP + PRPP + 0.00010288 prot_Q6CID6 → 5-phosphoribosyl-ATP + diphosphate  (cytoplasm)
   Genes: HIS1 [HIS1_KLULA]

180. phosphoribosyl-ATP pyrophosphatase (No1)
   5-phosphoribosyl-ATP + H2O + 7.9365e-06 prot_O13471 → 1-(5-phosphoribosyl)-5'-AMP + diphosphate + H+  (cytoplasm)
   Genes: HIS2 [HIS2_KLULA]

181. phosphoribosyl-AMP cyclohydrolase (No1)
   1-(5-phosphoribosyl)-5'-AMP + H2O + 7.9365e-06 prot_O13471 → 1-(5-phospho-D-ribosyl)-5-[(5-phospho-D-ribosylamino)methylideneamino]imidazole-4-carboxamide  (cytoplasm)
   Genes: HIS2 [HIS2_KLULA]

182. 1-(5-phosphoribosyl)-5-[(5-phosphoribosylamino)methylideneamino)imidazole-4-carboxamide isomerase (No1)
   1-(5-phospho-D-ribosyl)-5-[(5-phospho-D-ribosylamino)methylideneamino]imidazole-4-carboxamide + 8.6806e-06 prot_Q6CQL7 → 5-[(5-phospho-1-deoxy-D-ribulos-1-ylamino)methylideneamino]-1-(5-phospho-D-ribosyl)imidazole-4-carboxamide  (cytoplasm)
   Genes: HIS4 [HIS4_KLULA]

183. Imidazole-glycerol-3-phosphate synthase (No1)
   5-[(5-phospho-1-deoxy-D-ribulos-1-ylamino)methylideneamino]-1-(5-phospho-D-ribosyl)imidazole-4-carboxamide + L-glutamine + 2.2769e-06 prot_Q6CL12 → AICAR + D-erythro-1-(imidazol-4-yl)glycerol 3-phosphate + H+ + L-glutamate  (cytoplasm)
   Genes: HIS7 [Q6CL12_KLULA]

184. imidazoleglycerol-phosphate dehydratase (No1)
   D-erythro-1-(imidazol-4-yl)glycerol 3-phosphate + 2.7778e-07 prot_Q6CLR6 → 3-(imidazol-4-yl)-2-oxopropyl dihydrogen phosphate + H2O  (cytoplasm)
   Genes: HIS7 [HIS7_KLULA]

185. phosphoribosylpyrophosphate amidotransferase (No1)
   H2O + L-glutamine + PRPP + 9.7982e-05 prot_Q6CX97 → 5-phosphoribosylamine + diphosphate + L-glutamate  (cytoplasm)
   Genes: ADE4 [Q6CX97_KLULA]

186. aldehyde dehydrogenase (isobutyl alcohol, NAD) (No1)
   H+ + isobutyraldehyde + NADH + 8.0515e-06 prot_Q6CR27 → isobutanol + NAD  (cytoplasm)
   Genes: SFA1 [Q6CR27_KLULA]

187. aldehyde dehydrogenase (isoamyl alcohol, NAD) (No1)
   3-methylbutanal + H+ + NADH + 8.0515e-06 prot_Q6CR27 → isoamylol + NAD  (cytoplasm)
   Genes: SFA1 [Q6CR27_KLULA]

188. histidinol-phosphatase (No1)
   H2O + L-histidinol phosphate + 1.298e-07 prot_Q6CXG5 → L-histidinol + phosphate  (cytoplasm)
   Genes: HIS2 [Q6CXG5_KLULA]

189. histidinol dehydrogenase (No1)
   H2O + L-histidinol + 2 NAD + 7.9365e-06 prot_O13471 → 3 H+ + L-histidine + 2 NADH  (cytoplasm)
   Genes: HIS2 [HIS2_KLULA]

190. 3-methyl-2-oxopentanoate decarboxylase (No1)
   (S)-3-methyl-2-oxopentanoate + H+ + 6.9444e-06 prot_Q12629 → 2-methylbutanal + carbon dioxide  (cytoplasm)
   Genes: THI3 [PDC1_KLULA]

191. aldehyde dehydrogenase (2-methylbutanol, NADP), EC 1.1.1.-, 1.1.1.2
   2-methylbutanal + H+ + NADPH → 2-methylbutanol + NADP(+)  (cytoplasm)
   Genes: KLLA0_E19889g [Q6CMI8_KLULA] or YPR1 [YDR368W] or ADH6 [YMR318C]

192. aldehyde dehydrogenase (2-methylbutanol, NAD) (No1)
   2-methylbutanal + H+ + NADH + 8.0515e-06 prot_Q6CR27 → 2-methylbutanol + NAD  (cytoplasm)
   Genes: SFA1 [Q6CR27_KLULA]

193. L-aminoadipate-semialdehyde dehydrogenase (NADPH), EC 1.2.1.31, 1.2.1.95, 2.7.8.7
   ATP + H+ + L-2-aminoadipate + NADPH → AMP + diphosphate + L-allysine + NADP(+)  (cytoplasm)
   Genes: LYS2 [Q6CVV0_KLULA] and LYS5 [Q6CNY7_KLULA]

194. acetyl-CoA C-acetyltransferase, EC 2.3.1.9
   2 acetyl-CoA → acetoacetyl-CoA + coenzyme A  (cytoplasm)
   Genes: ERG10 [Q6CR40_KLULA]

195. acetyl-CoA C-acetyltransferase (reversible), EC 2.3.1.9
   acetoacetyl-CoA + coenzyme A → 2 acetyl-CoA  (cytoplasm)
   Genes: ERG10 [Q6CR40_KLULA]

196. acetyl-CoA carboxylase, reaction, EC 6.3.4.14
   acetyl-CoA + ATP + bicarbonate → ADP + H+ + malonyl-CoA + phosphate  (cytoplasm)
   Genes: BPL1 [Q6CL80_KLULA] and ACC1 [Q6CL34_KLULA]

197. hydroxymethylglutaryl CoA synthase (No1)
   acetoacetyl-CoA + acetyl-CoA + H2O + 8.33334e-06 prot_Q6CRB0 → 3-hydroxy-3-methylglutaryl-CoA + coenzyme A + H+  (cytoplasm)
   Genes: ERG13 [Q6CRB0_KLULA]

198. hydroxymethylglutaryl CoA reductase (No1)
   3-hydroxy-3-methylglutaryl-CoA + 2 H+ + 2 NADPH + 1.15741e-05 prot_Q6CWE9 → (R)-mevalonate + coenzyme A + 2 NADP(+)  (cytoplasm)
   Genes: HMG1 [Q6CWE9_KLULA]

199. mevalonate kinase (atp) (No1)
   (R)-mevalonate + ATP + 1.2684e-05 prot_Q6CU57 → (R)-5-phosphomevalonic acid + ADP + H+  (cytoplasm)
   Genes: ERG12 [Q6CU57_KLULA]

200. phosphomevalonate kinase (No1)
   (R)-5-phosphomevalonic acid + ATP + 8.1699e-05 prot_Q6CU75 → (R)-5-diphosphomevalonic acid + ADP  (cytoplasm)
   Genes: ERG8 [Q6CU75_KLULA]